LPS core biosynthesis in Pseudomonas mucidolens

Class: Bacterial outer membrane biogenesis. Proteins placed by automatic annotation (unreviewed entries).

Member: D-glycero-beta-D-manno-heptose-7-phosphate kinase (EC 2.7.1.167); D-glycero-beta-D-manno-heptose 1-phosphate adenylyltransferase (EC 2.7.7.70). Genes: hldE (SAMN05216202_4126, A0A1H2NMZ9)
  D-glycero-beta-D-manno-heptose 7-phosphate + ATP = D-glycero-beta-D-manno-heptose 1,7-bisphosphate + ADP + H(+) [RHEA:27473]
  D-glycero-beta-D-manno-heptose 1-phosphate + ATP + H(+) = ADP-D-glycero-beta-D-manno-heptose + diphosphate [RHEA:27465]
Member: lipid IVA 3-deoxy-D-manno-octulosonic acid transferase (EC 2.4.99.12). Genes: SAMN05216202_4120 (A0A1H2NM95)
  lipid IVA (E. coli) + CMP-3-deoxy-beta-D-manno-octulosonate = alpha-Kdo-(2->6)-lipid IVA (E. coli) + CMP + H(+) [RHEA:28066]
Other members. Genes: SAMN05216202_4138 (A0A1H2NMH4)
